One subsystem of AGORA2 Brachyspira aalborgi PC5538III lc, a genome-scale metabolic model of Brachyspira aalborgi PC5538III lc, version 2.01: 9 reactions and 9 genes.

- cellobiose + H2O -> 2 D-glucose in the cytosol. 1,4-beta-D-Glucan glucohydrolase (EC 3.2.1.21), encoded by Brachyspira_aalborgi_PC5538III_lc__.RAST.CDS.419.
- H2O + alpha-Methyl-D-glucoside <-> D-glucose + methanol in the cytosol. beta-glucosidase (methyl-alpha-D-glucoside) (EC 3.2.1.21), encoded by Brachyspira_aalborgi_PC5538III_lc__.RAST.CDS.419.
- H2O + beta-Methylglucoside <-> D-glucose + methanol in the cytosol. beta-glucosidase (EC 3.2.1.21), encoded by Brachyspira_aalborgi_PC5538III_lc__.RAST.CDS.419.
- ADP alpha-D-glucoside(2-) -> ADP + Glycogen + H+ in the cytosol. glycogen synthase (ADPGlc) (EC 2.4.1.21), encoded by Brachyspira_aalborgi_PC5538III_lc__.RAST.CDS.5 or Brachyspira_aalborgi_PC5538III_lc__.RAST.CDS.342.
- Glycogen + phosphate -> D-Glucose 1-phosphate in the cytosol. glycogen phosphorylase, encoded by Brachyspira_aalborgi_PC5538III_lc__.RAST.CDS.817.
- H2O + Maltose -> 2 D-glucose in the cytosol. Alpha-Glucosidase (EC 3.2.1.20), encoded by Brachyspira_aalborgi_PC5538III_lc__.RAST.CDS.781.
- H2O + Maltose 6-phosphate -> D-Glucose 6-phosphate + D-glucose in the cytosol. maltose-6-phosphate hydrolase (EC 3.2.1.122), encoded by Brachyspira_aalborgi_PC5538III_lc__.RAST.CDS.2160 or Brachyspira_aalborgi_PC5538III_lc__.RAST.CDS.2034 or Brachyspira_aalborgi_PC5538III_lc__.RAST.CDS.862.
- Acetyl-CoA + Maltose <-> Acetyl-maltose + CoA in the cytosol. maltose O-acetyltransferase (EC 2.3.1.79), encoded by Brachyspira_aalborgi_PC5538III_lc__.RAST.CDS.1166.
- H2O + alpha,alpha-Trehalose 6-phosphate -> D-Glucose 6-phosphate + D-glucose in the cytosol. trehalose-6-phosphate hydrolase (EC 3.2.1.93), no gene assigned.

Subsystem: Starch and sucrose metabolism